A KEGG organism pathway
Organism: Galdieria sulphuraria (Eukaryotes > Plants > Red algae > Bangiophyceae)
Genes are placed on KEGG's reference pathway by orthology. The organism may not use every step.

[Reactions]
- Formamide => Ammonia. Formamide + H2O <=> Formate + Ammonia (R00524, EC 3.5.1.49). Catalysed by formamidase: Gasu_00020, Gasu_30440, Gasu_34840.
- alpha-Aminopropiononitrile => Alanine. alpha-Aminopropiononitrile + 2 H2O <=> Alanine + Ammonia (R03542, EC 3.5.5.1). Catalysed by nitrilase: Gasu_48390.
- gamma-Amino-gamma-cyanobutanoate => Glutamate. gamma-Amino-gamma-cyanobutanoate + 2 H2O <=> Glutamate + Ammonia (R01887, EC 3.5.5.1). Catalysed by nitrilase: Gasu_48390.
- L-Asparagine => L-Aspartate. L-Asparagine + H2O <=> L-Aspartate + Ammonia (R00485, EC 3.5.1.1). Catalysed by L-asparaginase / beta-aspartyl-peptidase: Gasu_36430, Gasu_49440.
- 3-Cyano-L-alanine => gamma-Glutamyl-beta-cyanoalanine. 3-Cyano-L-alanine + L-Glutamate <=> gamma-Glutamyl-beta-cyanoalanine + H2O (R03970, EC 2.3.2.2). Catalysed by gamma-glutamyltranspeptidase / glutathione hydrolase: Gasu_04290, Gasu_45110.
- 3-Aminopropiononitrile => gamma-Glutamyl-beta-aminopropiononitrile. 3-Aminopropiononitrile + L-Glutamate <=> gamma-Glutamyl-beta-aminopropiononitrile + H2O (R03971, EC 2.3.2.2). Catalysed by gamma-glutamyltranspeptidase / glutathione hydrolase: Gasu_04290, Gasu_45110.
- Glycine <=> L-Serine. 5,10-Methylenetetrahydrofolate + Glycine + H2O <=> Tetrahydrofolate + L-Serine (R00945, EC 2.1.2.1). Catalysed by glycine hydroxymethyltransferase: Gasu_21520, Gasu_25800, Gasu_44560.

The pathway described above: Cyanoamino acid metabolism - Galdieria sulphuraria
KEGG pathway gsl00460
Class: Metabolism > Metabolism of other amino acids
